EMBL GEMs Prochlorococcus marinus str MIT 9515: Membrane Lipid Metabolism
Organism: Prochlorococcus marinus str MIT 9515
6 reactions and 7 genes.
The model file names no subsystems; reactions are grouped by the subsystem or pathway that their identifiers have in BiGG, VMH, KEGG or MetaCyc, so a group may be only a fragment of its pathway.

- Acetyl-CoA + ATP + Bicarbonate => ADP + H+ + Malonyl-CoA + Phosphate in the cytosol. Acetyl-CoA carboxylase (EC 6.4.1.2), encoded by WP_011819352.1 and WP_011819395.1 and WP_011819914.1 and WP_011820111.1.
- Acyl carrier protein + Malonyl-CoA <=> Coenzyme A + Malonyl-[acyl-carrier protein] in the cytosol. Malonyl-CoA-ACP transacylase (EC 2.3.1.86), encoded by WP_011819488.1.
- Acetyl-ACP + H+ + Malonyl-[acyl-carrier protein] => Acyl carrier protein + Acetoacetyl-ACP + CO2 in the cytosol. Beta-ketoacyl-ACP synthase (EC 2.3.1.86), encoded by WP_011819487.1 or WP_011821089.1.
- Acyl carrier protein + Acetyl-CoA <=> Acetyl-ACP + Coenzyme A in the cytosol. Acetyl-CoA ACP transacylase (EC 2.3.1.86), encoded by WP_011821089.1.
- Acetyl-CoA + H+ + Malonyl-[acyl-carrier protein] => Acetoacetyl-ACP + CO2 + Coenzyme A in the cytosol. Beta-ketoacyl-ACP synthase (2) (EC 2.3.1.180), encoded by WP_011821089.1.
- H+ + Malonyl-[acyl-carrier protein] => Acetyl-ACP + CO2 in the cytosol. Malonyl-ACP decarboxylase (EC 4.1.1.87), encoded by WP_011821089.1.

Genes: WP_011819352.1, WP_011819395.1, WP_011819914.1, WP_011820111.1, WP_011821089.1, WP_011819487.1, WP_011819488.1